Peptidoglycan biosynthesis in Physcomitrella patens subsp. patens
Subsystem of Path2Models BMID000000140910, a genome-scale metabolic model of Physcomitrella patens subsp. patens. It holds 1 reaction and 1 gene.
The model assigns no subsystems; reactions are grouped by the KEGG pathway of their KEGG reaction, so a group may be only a fragment of its pathway. Arrows are two-way because the pipeline did not curate directions.

- H(+) + undecaprenyldiphosphonato-N-acetyl-(N-acetylglucosaminyl)muramoyl-L-alanyl-gamma-D-glutamyl-L-lysyl-D-alanyl-D-alanine + UDP <=> undecaprenyldiphosphonato-N-acetylmuramoyl-L-alanyl-D-gamma-glutamyl-L-lysyl-D-alanyl-D-alanine + UDP-N-acetyl-alpha-D-glucosamine(2-) in the intracellular. UDP-N-acetyl-D-glucosamine:N-acetyl-alpha-D-muramyl(oyl-L-Ala-gamma-D-Glu-L-Lys-D-Ala-D-Ala)-diphosphoundecaprenol 4-beta-N-acetylglucosaminlytransferase (EC 2.4.1.227), encoded by PHYPADRAFT_204518.